Organism: Nocardia pseudobrasiliensis. Proteins placed by automatic annotation (unreviewed entries).

Sub-pathway: CoA from (R)-pantothenate
Step 1 of 5: pantothenate kinase (EC 2.7.1.33). Genes: coaA (DFR76_104679, A0A370I866), coaX (DFR76_105397, A0A370I9K1)
  (R)-pantothenate + ATP = (R)-4'-phosphopantothenate + ADP + H(+) [RHEA:16373]
Step 3 of 5: phosphopantothenoylcysteine decarboxylase (EC 4.1.1.36); phosphopantothenate--cysteine ligase (CTP) (EC 6.3.2.5). Genes: coaBC (DFR76_103419, A0A370I9H0)
  N-[(R)-4-phosphopantothenoyl]-L-cysteine + H(+) = (R)-4'-phosphopantetheine + CO2 [RHEA:16793]
  (R)-4'-phosphopantothenate + L-cysteine + CTP = N-[(R)-4-phosphopantothenoyl]-L-cysteine + CMP + diphosphate + H(+) [RHEA:19397]
Step 4 of 5: pantetheine-phosphate adenylyltransferase (EC 2.7.7.3). Genes: coaD (DFR76_101951, A0A370IFM4)
  (R)-4'-phosphopantetheine + ATP + H(+) = 3'-dephospho-CoA + diphosphate [RHEA:19801]
Step 5 of 5: dephospho-CoA kinase (EC 2.7.1.24). Genes: coaE (DFR76_106362, A0A370I4G7)
  3'-dephospho-CoA + ATP = ADP + CoA + H(+) [RHEA:18245]

Pathway: coenzyme A biosynthesis (cofactor biosynthesis) in Nocardia pseudobrasiliensis.
